# RNA processing > organelle machinery > RNA modification > C-to-U RNA editing > PPR-type RNA editing factor activities > RNA editing factor (DEK36)

Organism: Gossypium hirsutum
Source: MapMan bin assignment (PLAZA 5.0)

Genes assigned to this bin (2):
- Gohir.A02G088600
- Gohir.D02G105000

Identifier: 16.11.3.3.4.36
Parent bin: RNA processing > organelle machinery > RNA modification > C-to-U RNA editing > PPR-type RNA editing factor activities
